One subsystem of Gut microbiome atlas model msp_0358, a genome-scale metabolic model of unclassified Anaerobutyricum (metagenomic species pangenome msp_0358): 3 reactions.
The model file names no subsystems; reactions are grouped by the subsystem or pathway that their identifiers have in BiGG, VMH, KEGG or MetaCyc, so a group may be only a fragment of its pathway.

reaction | equation | compartment | EC | gene rule | PMID
(S)-3-Hydroxy-3-methylglutaryl-CoA acetoacetate-lyase | HMG-CoA <=> Acetyl-CoA + Acetoacetate | cytosol | 4.1.3.4 | - | -
Succinyl-CoA:3-oxo-acid CoA-transferase | Succinyl-CoA + Acetoacetate <=> Succinate + Acetoacetyl-CoA | cytosol | 2.8.3.5 | - | -
(R)-3-Hydroxybutanoate:NAD+ oxidoreductase | NAD + (R)-3-Hydroxybutanoate <=> NADH + H+ + Acetoacetate | cytosol | 1.1.1.30 | - | -

Subsystem: Synthesis and degradation of ketone bodies